Reactions with no subsystem in Angelakisella massiliensis Marseille P3217
Subsystem of EMBL GEMs Angelakisella massiliensis Marseille P3217, a genome-scale metabolic model of Angelakisella massiliensis Marseille P3217. It holds 11 reactions and 9 genes.

reaction | equation | compartment | EC | gene rule | PMID
Alcohol dehydrogenase (propanol) | NAD+ + 1-Propanol <=> H+ + NADH + Propanal | cytosol | 1.1.1.202 | - | -
LL-diaminopimelate aminotransferase | LL-2,6-Diaminoheptanedioate + 2-Oxoglutarate => L-Glutamate + H+ + H2O + 2,3,4,5-Tetrahydrodipicolinate | cytosol | 2.6.1.83 | WP_071432634.1 | -
Biomass reaction | 0.000215957 10-Formyltetrahydrofolate + 0.497466 L-Alanine + 0.000215957 S-Adenosyl-L-methionine + 0.286451 L-Arginine + 0.233442 L-Asparagine + 0.233442 L-Aspartate + 52.4155 ATP + 0.00504062 Calcium + 0.00504062 Chloride + 0.000557809 CoA + 9.68419e-05 Co2+ + 0.129292 CTP + 0.000686609 Cu2+ + 0.0886878 L-Cysteine + 0.0253397 DATP + 0.0261638 DCTP + 0.0261638 DGTP + 0.0253397 DTTP + 0.000215957 FAD + 0.00650293 Fe2+ + 0.00756142 Fe3+ + 0.254849 L-Glutamine + 0.254849 L-Glutamate + 0.59329 Glycine + 0.208303 GTP + 47.0666 H2O + 0.0917461 L-Histidine + 0.281354 L-Isoleucine + 0.189029 Potassium + 0.436303 L-Leucine + 0.332324 L-Lysine + 0.148832 L-Methionine + 0.00840103 Magnesium + 0.000215957 5,10-Methylenetetrahydrofolate + 0.000669178 Mn2+ + 9.68419e-05 Menaquinol 8 + 0.00177318 NAD+ + 0.000432883 NADP+ + 0.179414 L-Phenylalanine + 0.214074 L-Proline + 0.000215957 Pyridoxal 5'-phosphate + 0.000215957 Riboflavin + 0.208977 L-Serine + 0.004201 Sulfate + 0.000215957 5,6,7,8-Tetrahydrofolate + 0.000215957 Thiamine diphosphate + 0.245675 L-Threonine + 0.0550478 L-Tryptophan + 0.133541 L-Tyrosine + 0.0968419 Undecaprenyl-diphospho-N-acetylmuramoyl-(N-acetylglucosamine)-L-ala-D-glu-meso-2,6-diaminopimeloyl-D-ala-D-ala + 0.139553 UTP + 0.409798 L-Valine + 0.000330231 Zinc => 52.2462 ADP + 52.2462 H+ + 52.242 Phosphate + 0.749462 Diphosphate | cytosol | - | - | -
NADH oxidase | H+ + NADH + O2 => Hydrogen peroxide + NAD+ | cytosol | 1.6.3.3 | WP_071431210.1 and WP_071431758.1 | -
Phosphoglycerate mutase | 3-Phospho-D-glycerate <=> D-Glycerate 2-phosphate | cytosol | 5.4.2.12 | WP_071430809.1 or WP_083389788.1 | -
SCYSSL | 2 Reduced glutathione + S-Sulfo-L-cysteine <=> L-Cysteine + Oxidized glutathione + H+ + Sulfite | cytosol | - | - | -
Sulfite reductase (ferredoxin dependent) | 8 H+ + Sulfite + 3 Ferredoxin (reduced form 4:2) => 3 H2O + Hydrogen sulfide + 3 Ferredoxin (oxidized form 4:2) | cytosol | - | - | -
Acetaldehyde:ferredoxin oxidoreductase | Acetaldehyde + H2O + Ferredoxin (oxidized form 4:2) => Acetate + 3 H+ + Ferredoxin (reduced form 4:2) | cytosol | - | WP_071434537.1 | -
Ferredoxin : nadp reductase | H+ + NADH + 2 NADP+ + Ferredoxin (reduced form 4:2) => NAD+ + 2 NADPH + Ferredoxin (oxidized form 4:2) | cytosol | - | WP_071430226.1 | -
Oxygen Independent coproporphyrinogen-III oxidase | 2 S-Adenosyl-L-methionine + Coproporphyrinogen III + 2 NADPH + 2 Ferredoxin (oxidized form 4:2) => 2 CO2 + 2 5'-Deoxyadenosine + 2 H+ + 2 L-Methionine + 2 NADP+ + Protoporphyrinogen IX + 2 Ferredoxin (reduced form 4:2) | cytosol | - | WP_071431508.1 | -
Pyruvate synthase | CoA + Pyruvate + Ferredoxin (oxidized form 4:2) <=> Acetyl-CoA + CO2 + H+ + Ferredoxin (reduced form 4:2) | cytosol | - | WP_071431651.1 | -

Genes: WP_071434537.1, WP_071431508.1, WP_071432634.1, WP_071430226.1, WP_071431210.1, WP_071431758.1, WP_071430809.1, WP_083389788.1, WP_071431651.1